Organism: Erigeron canadensis
Source: MapMan bin assignment (PLAZA 5.0)

Genes assigned to this bin (1):
- ECA246G3539

MapMan bin: Redox homeostasis > thiol-based redox regulation > thioredoxin reductase activities > ferredoxin-dependent thioredoxin reductase (FTR) complex > subunit beta
Identifier: 10.4.1.2.2
Parent bin: Redox homeostasis > thiol-based redox regulation > thioredoxin reductase activities > ferredoxin-dependent thioredoxin reductase (FTR) complex
